Methionine and cysteine metabolism in Lactobacillus coleohominis 101 4 CHN
Subsystem of AGORA2 Lactobacillus coleohominis 101 4 CHN, a genome-scale metabolic model of Lactobacillus coleohominis 101 4 CHN, version 2.01. It holds 6 reactions and 10 genes.
Reactions are grouped by the subsystem they have in other AGORA2 strains.

reaction | equation | compartment | EC | gene rule | PMID
AHCYSNS_r: S-adenosylhomocysteine nucleosidase reversible | S-Adenosyl-L-homocysteine + H2O <=> Adenine + S-Ribosyl-L-homocysteine | cytoplasm | 3.2.2.9 | g.2455.peg.189 and g.2455.peg.189 | -
MCLOR: 3-Mercaptolactate:NAD+ Oxidoreductase | 3-Mercaptolactate + NAD+ <=> H+ + 3-mercaptopyruvate + NADH | cytoplasm | 1.1.1.27 | g.2455.peg.671 or g.2455.peg.1678 | -
METSOXR1r: L-methionine-S-oxide reductase, reversible | L-Methionine Sulfoxide + Reduced thioredoxin <=> H2O + L-methionine + Oxidized thioredoxin | cytoplasm | 1.8.4.13, 1.8.4.14 | g.2455.peg.1332 | -
METAT: Methionine Adenosyltransferase | ATP + H2O + L-methionine => S-Adenosyl-L-methionine + phosphate + Diphosphate | cytoplasm | 2.5.1.6 | g.2455.peg.1705 | -
SERATi: Serine acetyltransferase (EC 2.3.1.30) | Acetyl-CoA + L-serine => O-Acetyl-L-serine + CoA | cytoplasm | 2.3.1.30 | 575594.3.134_2.peg or 575594.3.183_3.peg | -
r0060: L-Serine Ammonia-Lyase Ec:4.3.1.17 | L-serine => Ammonium + Pyruvate | cytoplasm | 4.3.1.17 | (g.2455.peg.400 or g.2455.peg.889) and g.2455.peg.1 | -

Genes: g.2455.peg.189, g.2455.peg.671, g.2455.peg.1678, g.2455.peg.1705, g.2455.peg.1332, 575594.3.134_2.peg, 575594.3.183_3.peg, g.2455.peg.400, g.2455.peg.889, g.2455.peg.1